RNA processing > ribonuclease activities > RNA-dependent RNase P complex > component RPP14/POP5
Anthoceros agrestis, MapMan bin assignment (PLAZA 5.0)

Identifier: 16.6.3.5
Parent bin: RNA processing > ribonuclease activities > RNA-dependent RNase P complex

Genes assigned to this bin (1):
- AagrBONN_evm.TU.Sc2ySwM_117.1519
